Alanine, aspartate and glutamate metabolism - Coprococcus sp. ART55/1
KEGG pathway coo00250
Organism: Coprococcus sp. ART55/1 (Prokaryotes > Bacteria > Clostridia > Coprococcus)
Derived from the reference map by orthology, which does not show that the pathway is active here.
Class: Metabolism > Amino acid metabolism

## Reactions
- L-Glutamate <=> Ammonia + 2-Oxoglutarate. L-Glutamate + NADP+ + H2O <=> 2-Oxoglutarate + Ammonia + NADPH + H+ (R00248, EC 1.4.1.13, 1.4.1.4). Catalysed by glutamate dehydrogenase (NADP+): CCU_13410; glutamate synthase (NADPH) large chain: CCU_02050; glutamate synthase (NADPH) small chain: CCU_02040, CCU_13460.
- L-Glutamine + 2-Oxoglutarate => L-Glutamate. 2 L-Glutamate + NADP+ <=> L-Glutamine + 2-Oxoglutarate + NADPH + H+ (R00114, EC 1.4.1.13). Catalysed by glutamate synthase (NADPH) large chain: CCU_02050; glutamate synthase (NADPH) small chain: CCU_02040, CCU_13460.
- L-Glutamate => L-Glutamine. ATP + L-Glutamate + Ammonia <=> ADP + Orthophosphate + L-Glutamine (R00253, EC 6.3.1.2). Catalysed by glutamine synthetase: CCU_03190, CCU_29210.
- L-Glutamine => Ammonia + L-Glutamate. L-Glutamine + H2O <=> L-Glutamate + Ammonia (R00256, EC 6.3.5.5). Catalysed by carbamoyl-phosphate synthase large subunit: CCU_27910; carbamoyl-phosphate synthase small subunit: CCU_27920.
- L-Glutamine => Carbamoyl phosphate. 2 ATP + L-Glutamine + HCO3- + H2O <=> 2 ADP + Orthophosphate + L-Glutamate + Carbamoyl phosphate (R00575, EC 6.3.5.5). Catalysed by carbamoyl-phosphate synthase large subunit: CCU_27910; carbamoyl-phosphate synthase small subunit: CCU_27920.
- L-Glutamine => D-Glucosamine 6-phosphate. L-Glutamine + D-Fructose 6-phosphate <=> L-Glutamate + D-Glucosamine 6-phosphate (R00768, EC 2.6.1.16). Catalysed by glutamine---fructose-6-phosphate transaminase (isomerizing): CCU_17880.
- L-Glutamine => 5-Phosphoribosylamine. 5-Phosphoribosylamine + Diphosphate + L-Glutamate <=> L-Glutamine + 5-Phospho-alpha-D-ribose 1-diphosphate + H2O (R01072, EC 2.4.2.14). Catalysed by amidophosphoribosyltransferase: CCU_02740, CCU_10700.
- L-Alanine <=> Pyruvate. L-Alanine + 2-Oxoglutarate <=> Pyruvate + L-Glutamate (R00258, EC 2.6.1.2). Catalysed by alanine-synthesizing transaminase: CCU_18810.
- L-Aspartate <=> Oxaloacetate. L-Aspartate + 2-Oxoglutarate <=> Oxaloacetate + L-Glutamate (R00355, EC 2.6.1.1). Catalysed by aspartate aminotransferase: CCU_20320.
- L-Aspartate => Oxaloacetate. L-Aspartate + H2O + Oxygen <=> Oxaloacetate + Ammonia + Hydrogen peroxide (R00357, EC 1.4.3.16). Catalysed by L-aspartate oxidase: CCU_24280.
- L-Aspartate <=> L-Asparagine. ATP + L-Aspartate + L-Glutamine + H2O <=> AMP + Diphosphate + L-Asparagine + L-Glutamate (R00578, EC 6.3.5.4). Catalysed by asparagine synthase (glutamine-hydrolysing): CCU_27140.
- L-Aspartate => N6-(1,2-Dicarboxyethyl)-AMP. GTP + IMP + L-Aspartate <=> GDP + Orthophosphate + N6-(1,2-Dicarboxyethyl)-AMP (R01135, EC 6.3.4.4). Catalysed by adenylosuccinate synthase: CCU_02360.
- N6-(1,2-Dicarboxyethyl)-AMP => Fumarate. N6-(1,2-Dicarboxyethyl)-AMP <=> Fumarate + AMP (R01083, EC 4.3.2.2). Catalysed by adenylosuccinate lyase: CCU_02720.
- L-Aspartate => N-Carbamoyl-L-aspartate. Carbamoyl phosphate + L-Aspartate <=> Orthophosphate + N-Carbamoyl-L-aspartate (R01397, EC 2.1.3.2). Catalysed by aspartate carbamoyltransferase catalytic subunit: CCU_17940; aspartate carbamoyltransferase regulatory subunit: CCU_17950.
- L-Aspartate => N-(L-Arginino)succinate. ATP + L-Citrulline + L-Aspartate <=> AMP + Diphosphate + N-(L-Arginino)succinate (R01954, EC 6.3.4.5). Catalysed by argininosuccinate synthase: CCU_01710.
- N-(L-Arginino)succinate => Fumarate. N-(L-Arginino)succinate <=> Fumarate + L-Arginine (R01086, EC 4.3.2.1). Catalysed by argininosuccinate lyase: CCU_28000.
